Fads3
Organism: Rattus norvegicus (translated from human by orthology)
Evidence: text mining, prediction, high-throughput screens or automatic expansion of pathway diagrams; not curated as such by hand
Identifier: Q8K1P9
Protein name: Fatty acid desaturase 3

Text-mined or predicted regulation:
1. Transcription factors without a cited paper, each regulates transcription of Fads3: A0A8I5ZJF5, A6HRJ3, Prdm14, Srebf2 [ReMap, DoRothEA confidence D]; A0A8I5ZMQ8, Fos [ENCODE-distal, PAZAR, DoRothEA confidence D]; A6K2T4, Cebpb, Ep300, Gtf2b, Gtf2f1, Jun, Jund, Max, Rad21, Smarcc1, Smc3, Taf1, Tbp, Tfap2a, Usf2 [ENCODE-distal]; E2f4, Egr1 [PAZAR, DoRothEA confidence D]; Myc [ENCODE-distal, RegNetwork, TRED, DoRothEA confidence D]; Tfap2c [ENCODE-distal, JASPAR, PAZAR, DoRothEA confidence C]